A KEGG organism pathway
Organism: Porphyromonas cangingivalis (Prokaryotes > Bacteria > Bacteroidota > Porphyromonas)
Genes are placed on KEGG's reference pathway by orthology. The organism may not use every step.

Reaction sequence 1
1. alpha-D-Glucose => alpha-D-Glucose 6-phosphate. ATP + alpha-D-Glucose <=> ADP + alpha-D-Glucose 6-phosphate (R01786, EC 2.7.1.2). Catalysed by glucokinase: glcK (NCTC12856_00164).
2. alpha-D-Glucose 6-phosphate <=> D-Fructose 6-phosphate (R13199, EC 5.3.1.9). Catalysed by glucose-6-phosphate isomerase: pgiB (NCTC12856_00595).
3. D-Fructose 6-phosphate => D-Fructose 1,6-bisphosphate. ATP + D-Fructose 6-phosphate <=> ADP + D-Fructose 1,6-bisphosphate (R00756, EC 2.7.1.11). Catalysed by ATP-dependent phosphofructokinase / diphosphate-dependent phosphofructokinase: pfp (NCTC12856_00946).
4. D-Fructose 1,6-bisphosphate <=> Glycerone phosphate + D-Glyceraldehyde 3-phosphate (R01068, EC 4.1.2.13). Catalysed by fructose-bisphosphate aldolase, class II: fda (NCTC12856_00428).
5. Glycerone phosphate <=> D-Glyceraldehyde 3-phosphate. D-Glyceraldehyde 3-phosphate <=> Glycerone phosphate (R01015, EC 5.3.1.1). Catalysed by triosephosphate isomerase (TIM): tpiA (NCTC12856_01549).
6. D-Glyceraldehyde 3-phosphate <=> 3-Phospho-D-glyceroyl phosphate. D-Glyceraldehyde 3-phosphate + Orthophosphate + NAD+ <=> 3-Phospho-D-glyceroyl phosphate + NADH + H+ (R01061, EC 1.2.1.12). Catalysed by glyceraldehyde 3-phosphate dehydrogenase (phosphorylating): gapA (NCTC12856_00947).
7. 3-Phospho-D-glyceroyl phosphate <=> 3-Phospho-D-glycerate. ATP + 3-Phospho-D-glycerate <=> ADP + 3-Phospho-D-glyceroyl phosphate (R01512, EC 2.7.2.3). Catalysed by phosphoglycerate kinase: pgk (NCTC12856_01316).
8. 3-Phospho-D-glycerate <=> 2-Phospho-D-glycerate. 2-Phospho-D-glycerate <=> 3-Phospho-D-glycerate (R01518, EC 5.4.2.11). Catalysed by 2,3-bisphosphoglycerate-dependent phosphoglycerate mutase: gpmA (NCTC12856_01402); 2,3-bisphosphoglycerate-dependent phosphoglycerate mutase: NCTC12856_00606.
9. 2-Phospho-D-glycerate <=> Phosphoenolpyruvate. 2-Phospho-D-glycerate <=> Phosphoenolpyruvate + H2O (R00658, EC 4.2.1.11). Catalysed by enolase 1/2/3: eno (NCTC12856_00100).
10. Phosphoenolpyruvate => Pyruvate. ATP + Pyruvate <=> ADP + Phosphoenolpyruvate (R00200, EC 2.7.1.40). Catalysed by pyruvate kinase: pyk (NCTC12856_00600).

Reaction sequence 2
1. Oxaloacetate => Phosphoenolpyruvate. ATP + Oxaloacetate <=> ADP + Phosphoenolpyruvate + CO2 (R00341, EC 4.1.1.49). Catalysed by phosphoenolpyruvate carboxykinase (ATP): pckA (NCTC12856_00999).
2. Phosphoenolpyruvate <=> 2-Phospho-D-glycerate. Reaction R00658 (eno), as in step 9 of reaction sequence 1.
3. 2-Phospho-D-glycerate <=> 3-Phospho-D-glycerate. Reaction R01518 (gpmA, NCTC12856_00606), as in step 8 of reaction sequence 1.
4. 3-Phospho-D-glycerate <=> 3-Phospho-D-glyceroyl phosphate. Reaction R01512 (pgk), as in step 7 of reaction sequence 1.
5. 3-Phospho-D-glyceroyl phosphate <=> D-Glyceraldehyde 3-phosphate. Reaction R01061 (gapA), as in step 6 of reaction sequence 1.
6. D-Glyceraldehyde 3-phosphate <=> Glycerone phosphate. Reaction R01015 (tpiA), as in step 5 of reaction sequence 1.
7. Glycerone phosphate + D-Glyceraldehyde 3-phosphate <=> D-Fructose 1,6-bisphosphate. Reaction R01068 (fda), as in step 4 of reaction sequence 1.
8. D-Fructose 1,6-bisphosphate => D-Fructose 6-phosphate. D-Fructose 1,6-bisphosphate + H2O <=> D-Fructose 6-phosphate + Orthophosphate (R00762, EC 3.1.3.11). Catalysed by fructose-1,6-bisphosphatase III: fbp_2 (NCTC12856_00979).

Further reactions
  Pyruvate <=> Acetyl-CoA. 2 Reduced ferredoxin + Acetyl-CoA + CO2 + 2 H+ <=> 2 Oxidized ferredoxin + Pyruvate + CoA (R01196, EC 1.2.7.1, 1.2.7.11). Catalysed by 2-oxoglutarate/2-oxoacid ferredoxin oxidoreductase subunit alpha: porA_1 (NCTC12856_00556), porA_3 (NCTC12856_02063); 2-oxoglutarate/2-oxoacid ferredoxin oxidoreductase subunit beta: porB (NCTC12856_00558), NCTC12856_02064; pyruvate-ferredoxin/flavodoxin oxidoreductase: porA_2 (NCTC12856_01295).
  Enzyme N6-(dihydrolipoyl)lysine <=> Enzyme N6-(lipoyl)lysine. Enzyme N6-(dihydrolipoyl)lysine + NAD+ <=> Enzyme N6-(lipoyl)lysine + NADH + H+ (R07618, EC 1.8.1.4). Catalysed by dihydrolipoyl dehydrogenase: lpd (NCTC12856_00578).
  beta-D-Glucose => beta-D-Glucose 6-phosphate. ATP + beta-D-Glucose <=> ADP + beta-D-Glucose 6-phosphate (R01600, EC 2.7.1.2). Catalysed by glucokinase: glcK.
  alpha-D-Glucose 6-phosphate <=> beta-D-Glucose 6-phosphate (R02739, EC 5.3.1.9). Catalysed by glucose-6-phosphate isomerase: pgiB.
  alpha-D-Glucose 6-phosphate <=> beta-D-Fructose 6-phosphate (R02740, EC 5.3.1.9). Catalysed by glucose-6-phosphate isomerase: pgiB.
  D-Fructose 6-phosphate <=> D-Fructose 1,6-bisphosphate. Diphosphate + D-Fructose 6-phosphate <=> Orthophosphate + D-Fructose 1,6-bisphosphate (R00764, EC 2.7.1.90). Catalysed by diphosphate-dependent phosphofructokinase: pfkA (NCTC12856_00144); ATP-dependent phosphofructokinase / diphosphate-dependent phosphofructokinase: pfp.
  Pyruvate <=> Phosphoenolpyruvate. ATP + Pyruvate + Orthophosphate <=> AMP + Phosphoenolpyruvate + Diphosphate (R00206, EC 2.7.9.1). Catalysed by pyruvate, orthophosphate dikinase: ppdK (NCTC12856_00265).
  D-Glucose 1-phosphate <=> alpha-D-Glucose 6-phosphate (R00959, EC 5.4.2.2). Catalysed by phosphoglucomutase: pgcA (NCTC12856_01042).

This pathway is Glycolysis / Gluconeogenesis - Porphyromonas cangingivalis.
KEGG pathway pcag00010
Class: Metabolism > Carbohydrate metabolism

Modules complete in this genome
  Glycolysis, core module involving three-carbon compounds (M00002)
  Gluconeogenesis, oxaloacetate => fructose-6P (M00003)
  Glycolysis (Embden-Meyerhof pathway), glucose => pyruvate (M00001)
  Pyruvate oxidation, pyruvate => acetyl-CoA (M00307)
